Organism: Leminorella richardii NCTC12151, genome GCF_900478135.1 (Gammaproteobacteria); 13 of 15 orthologous groups of one pathway present.

- NuoB, NADH:ubiquinone oxidoreductase 20 kD subunit (chain B) or related Fe-S oxidoreductase (COG0377; EC 7.1.1.2): DQM29_RS06080 (WP_111739837.1, 224 aa)
  a ubiquinone + NADH + 5 H(+)(in) = a ubiquinol + NAD(+) + 4 H(+)(out)
- NuoD, NADH:ubiquinone oxidoreductase 49 kD subunit (chain D) (COG0649; EC 7.1.1.2): DQM29_RS06085 (WP_111742015.1, 598 aa)
  a ubiquinone + NADH + 5 H(+)(in) = a ubiquinol + NAD(+) + 4 H(+)(out)
- NuoK, NADH:ubiquinone oxidoreductase subunit 11 or 4L (chain K) (COG0713; EC 7.1.1.2): DQM29_RS06120 (WP_111739847.1, 100 aa)
  a ubiquinone + NADH + 5 H(+)(in) = a ubiquinol + NAD(+) + 4 H(+)(out)
- NuoA, NADH:ubiquinone oxidoreductase subunit 3 (chain A) (COG0838; EC 7.1.1.2): DQM29_RS06075 (WP_111739835.1, 141 aa)
  a ubiquinone + NADH + 5 H(+)(in) = a ubiquinol + NAD(+) + 4 H(+)(out)
- NuoJ, NADH:ubiquinone oxidoreductase subunit 6 (chain J) (COG0839; EC 7.1.1.2): DQM29_RS06115 (WP_111739845.1, 176 aa)
  a ubiquinone + NADH + 5 H(+)(in) = a ubiquinol + NAD(+) + 4 H(+)(out)
- NuoC, NADH:ubiquinone oxidoreductase 27 kD subunit (chain C) (COG0852; EC 7.1.1.2): DQM29_RS06085 (WP_111742015.1, 598 aa)
  a ubiquinone + NADH + 5 H(+)(in) = a ubiquinol + NAD(+) + 4 H(+)(out)
- NuoH, NADH:ubiquinone oxidoreductase subunit 1 (chain H) (COG1005; EC 7.1.1.2): DQM29_RS06105 (WP_111739841.1, 325 aa)
  a ubiquinone + NADH + 5 H(+)(in) = a ubiquinol + NAD(+) + 4 H(+)(out)
- NuoN, NADH:ubiquinone oxidoreductase subunit 2 (chain N) (COG1007; EC 7.1.1.2): DQM29_RS06135 (WP_111739852.1, 484 aa)
  a ubiquinone + NADH + 5 H(+)(in) = a ubiquinol + NAD(+) + 4 H(+)(out)
- NuoM, NADH:ubiquinone oxidoreductase subunit 4 (chain M) (COG1008; EC 7.1.1.2): DQM29_RS06130 (WP_111739850.1, 510 aa)
  a ubiquinone + NADH + 5 H(+)(in) = a ubiquinol + NAD(+) + 4 H(+)(out)
- NuoL, Membrane H+-translocase/NADH:ubiquinone oxidoreductase subunit 5 (chain L)/Multisubunit Na+/H+ antiporter, MnhA subunit (COG1009; EC 7.1.1.2): DQM29_RS06125 (WP_111739848.1, 614 aa), DQM29_RS16190 (WP_111742132.1, 479 aa)
  a ubiquinone + NADH + 5 H(+)(in) = a ubiquinol + NAD(+) + 4 H(+)(out)
- NuoG, NADH dehydrogenase/NADH:ubiquinone oxidoreductase 75 kD subunit (chain G) (COG1034; EC 7.1.1.2): DQM29_RS06100 (WP_111742016.1, 909 aa)
  a ubiquinone + NADH + 5 H(+)(in) = a ubiquinol + NAD(+) + 4 H(+)(out)
- NuoI, Formate hydrogenlyase subunit 6/NADH:ubiquinone oxidoreductase 23 kD subunit (chain I) (COG1143; EC 7.1.1.2): DQM29_RS04835 (WP_111739565.1, 169 aa), DQM29_RS04850 (WP_111739568.1, 250 aa), DQM29_RS06110 (WP_111739843.1, 180 aa), DQM29_RS08390 (WP_111742041.1, 1178 aa), DQM29_RS16210 (WP_111741640.1, 184 aa)
  a ubiquinone + NADH + 5 H(+)(in) = a ubiquinol + NAD(+) + 4 H(+)(out)
- NuoE, NADH:ubiquinone oxidoreductase 24 kD subunit (chain E) (COG1905; EC 7.1.1.2): DQM29_RS06090 (WP_111739839.1, 161 aa)
  a ubiquinone + NADH + 5 H(+)(in) = a ubiquinol + NAD(+) + 4 H(+)(out)
Not found in this genome: NuoF (COG1894), NDUFA12 (COG3761)

Pathway or system: NADH dehydrogenase.
